Organism: Lupinus albus
Source: MapMan bin assignment (PLAZA 5.0)

Genes assigned to this bin (2):
- Lalb_Chr20g0109351
- Lalb_Chr01g0016641

MapMan bin: Chromatin organisation > DNA methylation > ROS1-mediated DNA demethylation > ROS1-recruitment complex > component IDM1
Identifier: 12.5.3.2.2
Parent bin: Chromatin organisation > DNA methylation > ROS1-mediated DNA demethylation > ROS1-recruitment complex
